Photosynthesis > photorespiration > glycolate oxidase
Triticum dicoccoides, MapMan bin assignment (PLAZA 5.0)

Identifier: 1.3.2
Parent bin: Photosynthesis > photorespiration

Genes assigned to this bin (4):
TRIDC2AG033200, LOC119356523, TRIDC2BG039030, LOC119312098
